Organism: Capsella rubella
Source: PlantRegMap
Method: promoter scan with the factor's binding motif, no further support

Genes with the motif in their promoter (427):
Carubv10000036m.g, Carubv10000071m.g, Carubv10000275m.g, Carubv10000321m.g, Carubv10000395m.g, Carubv10000407m.g, Carubv10000413m.g, Carubv10000488m.g, Carubv10000637m.g, Carubv10000639m.g, Carubv10000696m.g, Carubv10000826m.g, Carubv10000976m.g, Carubv10001093m.g, Carubv10001258m.g, Carubv10001556m.g, Carubv10001619m.g, Carubv10001703m.g, Carubv10001724m.g, Carubv10001725m.g, Carubv10001783m.g, Carubv10001861m.g, Carubv10002154m.g, Carubv10002216m.g, Carubv10002354m.g,
Carubv10002400m.g, Carubv10002412m.g, Carubv10002433m.g, Carubv10002473m.g, Carubv10002501m.g, Carubv10002510m.g, Carubv10002513m.g, Carubv10002535m.g, Carubv10002538m.g, Carubv10002566m.g, Carubv10002589m.g, Carubv10002618m.g, Carubv10002640m.g, Carubv10002645m.g, Carubv10002709m.g, Carubv10002742m.g, Carubv10002786m.g, Carubv10002926m.g, Carubv10002932m.g, Carubv10002943m.g, Carubv10002978m.g, Carubv10003025m.g, Carubv10003079m.g, Carubv10003080m.g, Carubv10003107m.g,
Carubv10003159m.g, Carubv10003208m.g, Carubv10003255m.g, Carubv10003269m.g, Carubv10003495m.g, Carubv10003563m.g, Carubv10003656m.g, Carubv10003681m.g, Carubv10003718m.g, Carubv10003823m.g, Carubv10003846m.g, Carubv10004095m.g, Carubv10004335m.g, Carubv10004347m.g, Carubv10004399m.g, Carubv10004566m.g, Carubv10004686m.g, Carubv10004749m.g, Carubv10005109m.g, Carubv10005188m.g, Carubv10005477m.g, Carubv10005533m.g, Carubv10005571m.g, Carubv10005875m.g, Carubv10006077m.g,
Carubv10006120m.g, Carubv10006236m.g, Carubv10006356m.g, Carubv10006365m.g, Carubv10006507m.g, Carubv10006733m.g, Carubv10006875m.g, Carubv10006891m.g, Carubv10007000m.g, Carubv10007011m.g, Carubv10007020m.g, Carubv10007090m.g, Carubv10007136m.g, Carubv10007221m.g, Carubv10007265m.g, Carubv10007276m.g, Carubv10007391m.g, Carubv10007438m.g, Carubv10007455m.g, Carubv10007456m.g, Carubv10007479m.g, Carubv10007494m.g, Carubv10007515m.g, Carubv10007533m.g, Carubv10007619m.g,
Carubv10007630m.g, Carubv10007714m.g, Carubv10008027m.g, Carubv10008034m.g, Carubv10008126m.g, Carubv10008162m.g, Carubv10008178m.g, Carubv10008179m.g, Carubv10008216m.g, Carubv10008274m.g, Carubv10008328m.g, Carubv10008428m.g, Carubv10008501m.g, Carubv10008521m.g, Carubv10008842m.g, Carubv10008908m.g, Carubv10008967m.g, Carubv10009096m.g, Carubv10009430m.g, Carubv10009492m.g, Carubv10009511m.g, Carubv10009559m.g, Carubv10009611m.g, Carubv10009647m.g, Carubv10009707m.g,
Carubv10009769m.g, Carubv10009865m.g, Carubv10010097m.g, Carubv10010150m.g, Carubv10010213m.g, Carubv10010300m.g, Carubv10010517m.g, Carubv10010700m.g, Carubv10010766m.g, Carubv10010845m.g, Carubv10010946m.g, Carubv10010955m.g, Carubv10011075m.g, Carubv10011128m.g, Carubv10011140m.g, Carubv10011145m.g, Carubv10011166m.g, Carubv10011310m.g, Carubv10011328m.g, Carubv10011388m.g, Carubv10011424m.g, Carubv10011564m.g, Carubv10011569m.g, Carubv10011574m.g, Carubv10011589m.g,
Carubv10011661m.g, Carubv10011685m.g, Carubv10011804m.g, Carubv10011825m.g, Carubv10011909m.g, Carubv10011942m.g, Carubv10012022m.g, Carubv10012028m.g, Carubv10012034m.g, Carubv10012044m.g, Carubv10012068m.g, Carubv10012388m.g, Carubv10012475m.g, Carubv10012493m.g, Carubv10012499m.g, Carubv10012517m.g, Carubv10012566m.g, Carubv10012589m.g, Carubv10012615m.g, Carubv10012627m.g, Carubv10012789m.g, Carubv10012969m.g, Carubv10013071m.g, Carubv10013161m.g, Carubv10013435m.g,
Carubv10013615m.g, Carubv10013680m.g, Carubv10013823m.g, Carubv10014123m.g, Carubv10014139m.g, Carubv10014217m.g, Carubv10014269m.g, Carubv10014520m.g, Carubv10014557m.g, Carubv10014569m.g, Carubv10014843m.g, Carubv10014892m.g, Carubv10014941m.g, Carubv10015001m.g, Carubv10015071m.g, Carubv10015086m.g, Carubv10015166m.g, Carubv10015196m.g, Carubv10015205m.g, Carubv10015210m.g, Carubv10015268m.g, Carubv10015278m.g, Carubv10015328m.g, Carubv10015333m.g, Carubv10015348m.g,
Carubv10015430m.g, Carubv10015472m.g, Carubv10015478m.g, Carubv10015482m.g, Carubv10015509m.g, Carubv10015536m.g, Carubv10015737m.g, Carubv10015865m.g, Carubv10015893m.g, Carubv10015977m.g, Carubv10016019m.g, Carubv10016036m.g, Carubv10016080m.g, Carubv10016103m.g, Carubv10016137m.g, Carubv10016139m.g, Carubv10016193m.g, Carubv10016207m.g, Carubv10016290m.g, Carubv10016313m.g, Carubv10016380m.g, Carubv10016428m.g, Carubv10016439m.g, Carubv10016471m.g, Carubv10016511m.g,
Carubv10016520m.g, Carubv10016927m.g, Carubv10016945m.g, Carubv10017023m.g, Carubv10017143m.g, Carubv10017299m.g, Carubv10017496m.g, Carubv10017633m.g, Carubv10017684m.g, Carubv10017860m.g, Carubv10017991m.g, Carubv10017998m.g, Carubv10018098m.g, Carubv10018130m.g, Carubv10018255m.g, Carubv10018265m.g, Carubv10018347m.g, Carubv10018409m.g, Carubv10018426m.g, Carubv10018513m.g, Carubv10018555m.g, Carubv10018564m.g, Carubv10018606m.g, Carubv10018645m.g, Carubv10018682m.g,
Carubv10018731m.g, Carubv10018793m.g, Carubv10018842m.g, Carubv10018843m.g, Carubv10018859m.g, Carubv10018959m.g, Carubv10018988m.g, Carubv10019010m.g, Carubv10019233m.g, Carubv10019340m.g, Carubv10019383m.g, Carubv10019395m.g, Carubv10019403m.g, Carubv10019433m.g, Carubv10019439m.g, Carubv10019443m.g, Carubv10019456m.g, Carubv10019497m.g, Carubv10019506m.g, Carubv10019527m.g, Carubv10019554m.g, Carubv10019555m.g, Carubv10019577m.g, Carubv10019613m.g, Carubv10019764m.g,
Carubv10020102m.g, Carubv10020119m.g, Carubv10020249m.g, Carubv10020263m.g, Carubv10020327m.g, Carubv10020418m.g, Carubv10020509m.g, Carubv10020532m.g, Carubv10020557m.g, Carubv10020722m.g, Carubv10020730m.g, Carubv10020916m.g, Carubv10020976m.g, Carubv10020986m.g, Carubv10021103m.g, Carubv10021198m.g, Carubv10021207m.g, Carubv10021235m.g, Carubv10021242m.g, Carubv10021268m.g, Carubv10021298m.g, Carubv10021333m.g, Carubv10021335m.g, Carubv10021343m.g, Carubv10021414m.g,
Carubv10021535m.g, Carubv10021542m.g, Carubv10021548m.g, Carubv10021568m.g, Carubv10021570m.g, Carubv10021586m.g, Carubv10021602m.g, Carubv10021647m.g, Carubv10021650m.g, Carubv10021677m.g, Carubv10021699m.g, Carubv10021729m.g, Carubv10021749m.g, Carubv10021750m.g, Carubv10021754m.g, Carubv10021790m.g, Carubv10021897m.g, Carubv10021933m.g, Carubv10021944m.g, Carubv10022017m.g, Carubv10022117m.g, Carubv10022157m.g, Carubv10022176m.g, Carubv10022253m.g, Carubv10022293m.g,
Carubv10022323m.g, Carubv10022345m.g, Carubv10022396m.g, Carubv10022437m.g, Carubv10022465m.g, Carubv10022467m.g, Carubv10022480m.g, Carubv10022575m.g, Carubv10022621m.g, Carubv10023041m.g, Carubv10023055m.g, Carubv10023061m.g, Carubv10023225m.g, Carubv10023324m.g, Carubv10023386m.g, Carubv10023776m.g, Carubv10023798m.g, Carubv10024091m.g, Carubv10024095m.g, Carubv10024161m.g, Carubv10024194m.g, Carubv10024486m.g, Carubv10024535m.g, Carubv10024561m.g, Carubv10024641m.g,
Carubv10024740m.g, Carubv10024760m.g, Carubv10024777m.g, Carubv10024856m.g, Carubv10024910m.g, Carubv10024918m.g, Carubv10024982m.g, Carubv10025051m.g, Carubv10025052m.g, Carubv10025058m.g, Carubv10025065m.g, Carubv10025097m.g, Carubv10025103m.g, Carubv10025270m.g, Carubv10025314m.g, Carubv10025356m.g, Carubv10025392m.g, Carubv10025409m.g, Carubv10025419m.g, Carubv10025422m.g, Carubv10025431m.g, Carubv10025455m.g, Carubv10025489m.g, Carubv10025499m.g, Carubv10025542m.g,
Carubv10025585m.g, Carubv10025620m.g, Carubv10025661m.g, Carubv10025666m.g, Carubv10025796m.g, Carubv10025882m.g, Carubv10025975m.g, Carubv10025991m.g, Carubv10026169m.g, Carubv10026182m.g, Carubv10026359m.g, Carubv10026422m.g, Carubv10026424m.g, Carubv10026589m.g, Carubv10026718m.g, Carubv10026746m.g, Carubv10026878m.g, Carubv10027195m.g, Carubv10027198m.g, Carubv10027252m.g, Carubv10027271m.g, Carubv10027390m.g, Carubv10027544m.g, Carubv10027596m.g, Carubv10027605m.g,
Carubv10027642m.g, Carubv10027685m.g, Carubv10027698m.g, Carubv10027709m.g, Carubv10027733m.g, Carubv10027789m.g, Carubv10027791m.g, Carubv10027911m.g, Carubv10027931m.g, Carubv10028005m.g, Carubv10028010m.g, Carubv10028030m.g, Carubv10028066m.g, Carubv10028076m.g, Carubv10028145m.g, Carubv10028263m.g, Carubv10028268m.g, Carubv10028346m.g, Carubv10028398m.g, Carubv10028426m.g, Carubv10028428m.g, Carubv10028465m.g, Carubv10028471m.g, Carubv10028482m.g, Carubv10028638m.g,
Carubv10028641m.g, Carubv10028667m.g

Regulon: Carubv10014426m.g targets
